Pathway: Proteasome - Helianthus annuus (common sunflower)
KEGG pathway han03050
Organism: Helianthus annuus (common sunflower) (Eukaryotes > Plants > Eudicots > Daisy family)
Projected from a reference pathway through KEGG orthologs, so not all of it need apply to this organism.
Class: Genetic Information Processing > Folding, sorting and degradation

Genes
- 110879549: proteasome subunit alpha type-1-B isoform X1 [K02725; EC 3.4.25.1]
- 110915911: proteasome subunit alpha type-1-B [K02725; EC 3.4.25.1]
- 110944083: proteasome subunit alpha type-1-B-like [K02725; EC 3.4.25.1]
- 110877612: proteasome subunit alpha type-2-A isoform X1 [K02726; EC 3.4.25.1]
- 110890155: proteasome subunit alpha type-2-A [K02726; EC 3.4.25.1]
- 110867566: proteasome subunit alpha type-3 [K02727; EC 3.4.25.1]
- 110898851: proteasome subunit alpha type-3 [K02727; EC 3.4.25.1]
- 110865769: proteasome subunit alpha type-4 [K02728; EC 3.4.25.1]
- 110918581: proteasome subunit alpha type-4 [K02728; EC 3.4.25.1]
- 110880306: proteasome subunit alpha type-5 [K02729; EC 3.4.25.1]
- 110913075: proteasome subunit alpha type-5 [K02729; EC 3.4.25.1]
- 110935472: proteasome subunit alpha type-6 [K02730; EC 3.4.25.1]
- 110878479: proteasome subunit alpha type-7 [K02731; EC 3.4.25.1]
- 110915484: proteasome subunit alpha type-7 [K02731; EC 3.4.25.1]
- 110929088: proteasome subunit alpha type-7 [K02731; EC 3.4.25.1]
- 110900275: proteasome subunit beta type-1 [K02732; EC 3.4.25.1]
- 110931099: proteasome subunit beta type-1 [K02732; EC 3.4.25.1]
- 110918583: proteasome subunit beta type-2-A [K02734; EC 3.4.25.1]
- 110925976: proteasome subunit beta type-2-A isoform X1 [K02734; EC 3.4.25.1]
- 110877271: proteasome subunit beta type-3-A [K02735; EC 3.4.25.1]
- 110891481: proteasome subunit beta type-3-A [K02735; EC 3.4.25.1]
- 110924278: proteasome subunit beta type-3 [K02735; EC 3.4.25.1]
- 110941308: proteasome subunit beta type-3-A [K02735; EC 3.4.25.1]
- 110873517: proteasome subunit beta type-4 isoform X1 [K02736; EC 3.4.25.1]
- 110877570: proteasome subunit beta type-4 [K02736; EC 3.4.25.1]
- 110871591: proteasome subunit beta type-5-B [K02737; EC 3.4.25.1]
- 110895126: proteasome subunit beta type-5-B [K02737; EC 3.4.25.1]
- 110929005: proteasome subunit beta type-6 [K02738; EC 3.4.25.1]
- 110930055: proteasome subunit beta type-6 [K02738; EC 3.4.25.1]
- 110889689: proteasome subunit beta type-7-B [K02739; EC 3.4.25.1]
- 110921776: proteasome subunit beta type-7-B isoform X2 [K02739; EC 3.4.25.1]
- 110944574: proteasome subunit beta type-7-B [K02739; EC 3.4.25.1]
- 110889525: 26S proteasome non-ATPase regulatory subunit 2 homolog A [K03028]
- 110921450: 26S proteasome non-ATPase regulatory subunit 2 homolog A [K03028]
- 110872464: 26S proteasome non-ATPase regulatory subunit 4 homolog [K03029]
- 110894827: 26S proteasome non-ATPase regulatory subunit 4 homolog isoform X1 [K03029]
- 110879455: 26S proteasome non-ATPase regulatory subunit 14 homolog [K03030]
- 110915415: 26S proteasome non-ATPase regulatory subunit 14 homolog [K03030]
- 110936191: 26S proteasome non-ATPase regulatory subunit 14 homolog [K03030]
- 110904951: 26S proteasome non-ATPase regulatory subunit 8 homolog A [K03031]
- 110911044: 26S proteasome non-ATPase regulatory subunit 8 homolog A [K03031]
- 110927309: 26S proteasome non-ATPase regulatory subunit 1 homolog A [K03032]
- 110911516: probable 26S proteasome non-ATPase regulatory subunit 3 [K03033]
- 110925759: probable 26S proteasome non-ATPase regulatory subunit 3 [K03033]
- 110884240: 26S proteasome non-ATPase regulatory subunit 12 homolog A [K03035]
- 110928927: 26S proteasome non-ATPase regulatory subunit 12 homolog A [K03035]
- 110940309: 26S proteasome non-ATPase regulatory subunit 12 homolog A isoform X1 [K03035]
- 110868074: 26S proteasome non-ATPase regulatory subunit 11 homolog [K03036]
- 110921516: 26S proteasome non-ATPase regulatory subunit 11 homolog [K03036]
- 110879876: 26S proteasome non-ATPase regulatory subunit 6 homolog [K03037]
- 110918486: 26S proteasome non-ATPase regulatory subunit 6 homolog [K03037]
- 110899257: 26S proteasome non-ATPase regulatory subunit 7 homolog A [K03038]
- 110865011: 26S proteasome non-ATPase regulatory subunit 13 homolog A [K03039]
- 110898709: 26S proteasome non-ATPase regulatory subunit 13 homolog B [K03039]
- 110930112: 26S proteasome non-ATPase regulatory subunit 13 homolog B [K03039]
- 110886401: 26S proteasome regulatory subunit 7 homolog A [K03061]
- 110871241: 26S proteasome regulatory subunit 4 homolog A [K03062]
- 110910474: 26S proteasome regulatory subunit 4 homolog A [K03062]
- 110865785: 26S proteasome regulatory subunit 6B homolog [K03063]
- 110873361: 26S proteasome regulatory subunit 6B homolog [K03063]
- 110886050: 26S proteasome regulatory subunit S10B homolog B [K03064]
- 110895275: 26S proteasome regulatory subunit S10B homolog B [K03064]
- 110929165: 26S proteasome regulatory subunit S10B homolog B [K03064]
- 110890516: 26S proteasome regulatory subunit 6A homolog A [K03065]
- 110919260: V-type proton ATPase subunit a3-like [K03065]
- 110929086: 26S proteasome regulatory subunit 6A homolog [K03065]
- 110886799: 26S proteasome regulatory subunit 8 homolog A [K03066]
- 110886801: 26S proteasome regulatory subunit 8 homolog A [K03066]
- 110893865: 26S proteasome regulatory subunit 8 homolog A [K03066]
- 110940645: 26S proteasome regulatory subunit 8 homolog A [K03066]
- 110886226: 26S proteasome regulatory subunit RPN13 [K06691]
- 110921950: 26S proteasome non-ATPase regulatory subunit 9 [K06693]
- 110899076: proteasome activator subunit 4 [K06699]
- 110929895: proteasome activator subunit 4 [K06699]
- 110937907: probable proteasome inhibitor [K06700]
- 110913289: protein DSS1 HOMOLOG ON CHROMOSOME V [K10881]
- 110916062: protein DELETION OF SUV3 SUPPRESSOR 1(I) [K10881]
- 110896140: cyclin-B1-2 [K11599]
- 110903920: cyclin-B1-2 [K11599]
